Pectin degradation in Clostridium sartagoforme

Class: Glycan metabolism. Proteins placed by automatic annotation (unreviewed entries).

Sub-pathway: 2-dehydro-3-deoxy-D-gluconate from pectin
Step 4 of 5: 5-dehydro-4-deoxy-D-glucuronate isomerase (EC 5.3.1.17). Genes: kduI (E5347_09175, A0A4V3RL46)
  5-dehydro-4-deoxy-D-glucuronate = 3-deoxy-D-glycero-2,5-hexodiulosonate [RHEA:23896]
